CTP biosynthesis via de novo pathway in Paramagnetospirillum caucaseum

Class: Pyrimidine metabolism. Proteins placed by automatic annotation (unreviewed entries).

Sub-pathway: UDP from UMP (UMPK route)
Step 1 of 1: UMP kinase (EC 2.7.4.22). Genes: pyrH (H261_06234, M2ZTV4)
  UMP + ATP = UDP + ADP [RHEA:24400]

Sub-pathway: CTP from UDP
Step 2 of 2: CTP synthase (glutamine hydrolyzing) (EC 6.3.4.2). Genes: pyrG (H261_16256, M2ZNK8)
  UTP + L-glutamine + ATP + H2O = CTP + L-glutamate + ADP + phosphate + 2 H(+) [RHEA:26426]
  L-glutamine + H2O = L-glutamate + NH4(+) [RHEA:15889]
  UTP + NH4(+) + ATP = CTP + ADP + phosphate + 2 H(+) [RHEA:16597]
